superpathway of phenylalanine, tyrosine, and tryptophan biosynthesis

Organism: Streptococcus pneumoniae TIGR4
Source: SPNE170187Cyc 17.0 (computationally predicted pathway/genome database)

Reactions in order:
[3-dehydroquinate biosynthesis I]
1. phosphoenolpyruvate + D-erythrose 4-phosphate + H2O => 3-deoxy-D-arabino-heptulosonate-7-phosphate + phosphate (EC 2.5.1.54; DAHPSYN-RXN)
   enzyme: phospho-2-dehydro-3-deoxyheptonate aldolase, encoded by SP_1701, SP_1700; located in cytoplasm
2. 3-deoxy-D-arabino-heptulosonate-7-phosphate => 3-dehydroquinate + phosphate (EC 4.2.3.4; 3-DEHYDROQUINATE-SYNTHASE-RXN)
   enzyme: 3-dehydroquinate synthase, encoded by aroB (SP_1375); located in cytoplasm
[chorismate biosynthesis from 3-dehydroquinate]
3. 3-dehydroquinate => H2O + 3-dehydroshikimate (EC 4.2.1.10; 3-DEHYDROQUINATE-DEHYDRATASE-RXN)
   enzyme: 3-dehydroquinate dehydratase, encoded by aroD (SP_1377); located in cytoplasm
4. 3-dehydroshikimate + NAD(P)H + H+ => shikimate + NAD(P)+ (EC 1.1.1.282; RXN-7968)
   enzyme: shikimate dehydrogenase, encoded by aroE (SP_1376); located in cytoplasm; evidence: computational, PMID 15189570
5. H+ + 3-dehydroshikimate + NADPH => shikimate + NADP+ (EC 1.1.1.25; SHIKIMATE-5-DEHYDROGENASE-RXN)
   enzyme: shikimate 5-dehydrogenase, encoded by aroE (SP_1376); located in cytoplasm
   follows step 3
6. shikimate + ATP => H+ + shikimate-3-phosphate + ADP (EC 2.7.1.71; SHIKIMATE-KINASE-RXN)
   enzyme: shikimate kinase, encoded by SP_1370; located in unknown space
   follows step 4
7. shikimate-3-phosphate + phosphoenolpyruvate => 5-enolpyruvyl-shikimate-3-phosphate + phosphate (EC 2.5.1.19; 2.5.1.19-RXN)
   enzyme: 3-phosphoshikimate 1-carboxyvinyltransferase, encoded by SP_1371; located in cytoplasm
8. 5-enolpyruvyl-shikimate-3-phosphate => phosphate + chorismate (EC 4.2.3.5; CHORISMATE-SYNTHASE-RXN)
   enzyme: chorismate synthase, encoded by SP_1374; located in cytoplasm
[tyrosine biosynthesis I]
9. chorismate => prephenate (EC 5.4.99.5; CHORISMATEMUT-RXN)
   enzyme: chorismate mutase, encoded by SP_1369; located in cytoplasm; evidence: computational, PMID 15189570
10. prephenate + NAD+ => 4-hydroxyphenylpyruvate + CO2 + NADH (EC 1.3.1.12; PREPHENATEDEHYDROG-RXN)
   enzyme: prephenate dehydrogenase, encoded by SP_1373; located in cytoplasm
11. 4-hydroxyphenylpyruvate + L-glutamate => L-tyrosine + 2-oxoglutarate (EC 2.6.1.57; TYRAMINOTRANS-RXN)
   no enzyme is linked to this step in the database
[tryptophan biosynthesis]
12. chorismate + L-glutamine => H+ + anthranilate + L-glutamate + pyruvate (EC 4.1.3.27; ANTHRANSYN-RXN)
   enzyme: anthranilate synthase component II, encoded by SP_1816; located in cytoplasm
   enzyme: anthranilate synthase component I, encoded by SP_1817; located in cytoplasm
13. anthranilate + 5-phospho-α-D-ribose 1-diphosphate => N-(5'-phosphoribosyl)-anthranilate + diphosphate (EC 2.4.2.18; PRTRANS-RXN)
   enzyme: anthranilate phosphoribosyltransferase, encoded by trpD (SP_1815); located in cytoplasm
14. N-(5'-phosphoribosyl)-anthranilate => 1-(o-carboxyphenylamino)-1'-deoxyribulose-5'-phosphate (EC 5.3.1.24; PRAISOM-RXN)
   enzyme: N-(5'-phosphoribosyl)anthranilate isomerase, encoded by SP_1813; located in cytoplasm
15. H+ + 1-(o-carboxyphenylamino)-1'-deoxyribulose-5'-phosphate => (1S,2R)-1-C-(indol-3-yl)glycerol 3-phosphate + CO2 + H2O (EC 4.1.1.48; IGPSYN-RXN)
   enzyme: indole-3-glycerol phosphate synthase, encoded by trpC (SP_1814); located in cytoplasm
16. (1S,2R)-1-C-(indol-3-yl)glycerol 3-phosphate => indole + D-glyceraldehyde 3-phosphate (EC 4.1.2.8; RXN0-2381)
   enzyme: tryptophan synthase subunit beta, encoded by SP_1812; located in cytoplasm
   enzyme: tryptophan synthase subunit alpha, encoded by trpA (SP_1811); located in cytoplasm
17. L-serine + indole => L-tryptophan + H2O (EC 4.2.1.122; RXN0-2382)
   enzyme: tryptophan synthase subunit beta, encoded by SP_1812; located in cytoplasm
   enzyme: tryptophan synthase subunit alpha, encoded by trpA (SP_1811); located in cytoplasm
[phenylalanine biosynthesis I]
18. H+ + prephenate => 2-oxo-3-phenylpropanoate + H2O + CO2 (EC 4.2.1.51; PREPHENATEDEHYDRAT-RXN)
   enzyme: prephenate dehydratase, encoded by SP_1369; located in cytoplasm
   follows step 9
19. 2-oxo-3-phenylpropanoate + L-glutamate => L-phenylalanine + 2-oxoglutarate (EC 2.6.1.57; PHEAMINOTRANS-RXN)
   enzyme: aromatic amino acid aminotransferase, encoded by SP_0035; located in cytoplasm

Genes (18): SP_1701, SP_1700, aroB, aroD, aroE, SP_1370, SP_1371, SP_1374, SP_1369, SP_1373, SP_1816, SP_1817, trpD, SP_1813, trpC, SP_1812, trpA, SP_0035

Identifier: COMPLETE-ARO-PWY
Synonyms: complete aromatic amino acid biosynthesis; aromatic amino acid biosynthesis
Pathway class: Amino Acids Biosynthesis
Sub-pathways: tryptophan biosynthesis; phenylalanine biosynthesis I; tyrosine biosynthesis I; chorismate biosynthesis I
Linked pathways: D-erythrose 4-phosphate -> pentose phosphate pathway (non-oxidative branch)
Evidence: computational
